Cyclin-dependent kinase 2 (CDK2, UniProt A6QQX1)

Organism: Bos taurus
EC: 2.7.11.22

Regulation:
[Cyclin-dependent kinase 2:Proliferating cell nuclear antigen:G1/S-specific cyclin-E1] activates (+) [Retinoblastoma-associated protein:Transcription factor E2F1]

Function:
Serine/threonine-protein kinase involved in the control of the cell cycle; essential for meiosis, but dispensable for mitosis. Phosphorylates CTNNB1, USP37, p53/TP53, NPM1, CDK7, RB1, BRCA2, MYC, NPAT, EZH2. Triggers duplication of centrosomes and DNA. Acts at the G1-S transition to promote the E2F transcriptional program and the initiation of DNA synthesis, and modulates G2 progression; controls the timing of entry into mitosis/meiosis by controlling the subsequent activation of cyclin B/CDK1 by phosphorylation, and coordinates the activation of cyclin B/CDK1 at the centrosome and in the nucleus. Crucial role in orchestrating a fine balance between cellular proliferation, cell death, and DNA repair in human embryonic stem cells (hESCs). Activity of CDK2 is maximal during S phase and G2; activated by interaction with cyclin E during the early stages of DNA synthesis to permit G1-S transition, and subsequently activated by cyclin A2 (cyclin A1 in germ cells) during the late stages of DNA replication to drive the transition from S phase to mitosis, the G2 phase. EZH2 phosphorylation promotes H3K27me3 maintenance and epigenetic gene silencing. Phosphorylates CABLES1 (By similarity). Cyclin E/CDK2 prevents oxidative stress-mediated Ras-induced senescence by phosphorylating MYC. Involved in G1-S phase DNA damage checkpoint that prevents cells with damaged DNA from initiating mitosis; regulates homologous recombination-dependent repair by phosphorylating BRCA2, this phosphorylation is low in S phase when recombination is active, but increases as cells progress towards mitosis. In response to DNA damage, double-strand break repair by homologous recombination a reduction of CDK2-mediated BRCA2 phosphorylation. Phosphorylation of RB1 disturbs its interaction with E2F1. NPM1 phosphorylation by cyclin E/CDK2 promotes its dissociates from unduplicated centrosomes, thus initiating centrosome duplication. Cyclin E/CDK2-mediated phosphorylation of NPAT at G1-S transition and until prophase stimulates the NPAT-mediated activation of histone gene transcription during S phase. Required for vitamin D-mediated growth inhibition by being itself inactivated. Involved in the nitric oxide- (NO) mediated signaling in a nitrosylation/activation-dependent manner. USP37 is activated by phosphorylation and thus triggers G1-S transition. CTNNB1 phosphorylation regulates insulin internalization. Phosphorylates FOXP3 and negatively regulates its transcriptional activity and protein stability (By similarity). Phosphorylates CDK2AP2 (By similarity).